External stimuli response > salinity > SOS (Salt Overly Sensitive) signalling pathway > sodium:proton antiporter (SOS1)
Dioscorea dumetorum, MapMan bin assignment (PLAZA 5.0)

Identifier: 26.6.1.2
Parent bin: External stimuli response > salinity > SOS (Salt Overly Sensitive) signalling pathway

Genes assigned to this bin (2):
- DDU354G0001
- DDU049G0453
